A KEGG organism pathway
Organism: Atta colombica (Eukaryotes > Animals > Insects > Hymenoptera)
Projected from a reference pathway through KEGG orthologs, so not all of it need apply to this organism.
Only part of this genome's gene assignments is listed here.

## Genes
- DNApol-delta (108686475): DNA polymerase delta catalytic subunit [K02327; EC 2.7.7.7]
- mtSSB (108692071): single-strand DNA-binding protein [K03111]
- 108691943: DNA polymerase delta subunit 3 [K03504]
- PCNA (108694135): proliferating cell nuclear antigen [K04802]
- RpA-70 (108692600): replication factor A1 [K07466]
- Mlh1 (108693291): DNA mismatch repair protein MLH1 [K08734]
- spel1 (108684060): DNA mismatch repair protein MSH2 [K08735]
- Msh6 (108692509): DNA mismatch repair protein MSH6 [K08737]
- DNAlig1 (108693079): DNA ligase 1 isoform X1 [K10747; EC 6.5.1.1, 6.5.1.6, 6.5.1.7]
- Gnf1 (108685870): replication factor C subunit 1 [K10754]
- RfC4 (108685666): replication factor C subunit 2 [K10755]
- Pms2 (108690567): DNA mismatch repair protein PMS2 [K10858]

Name of this pathway: Mismatch repair - Atta colombica
KEGG pathway acoc03430
Class: Genetic Information Processing > Replication and repair
